Peptidoglycan biosynthesis in Rouxiella aceris

Class: Cell wall biogenesis. Proteins placed by automatic annotation (unreviewed entries).

Member: D-alanine--D-alanine ligase (EC 6.3.2.4). Genes: ddlA (GW590_05915, A0A848MGX1), ddl (GW590_12895, A0A848MJ79)
  2 D-alanine + ATP = D-alanyl-D-alanine + ADP + phosphate + H(+) [RHEA:11224]
Member: UDP-N-acetylmuramate dehydrogenase (EC 1.3.1.98). Genes: murB (GW590_24025, A0A848MN93)
  UDP-N-acetyl-alpha-D-muramate + NADP(+) = UDP-N-acetyl-3-O-(1-carboxyvinyl)-alpha-D-glucosamine + NADPH + H(+) [RHEA:12248]
Member: glutamate racemase (EC 5.1.1.3). Genes: murI (GW590_21845, A0A848MUC1)
  L-glutamate = D-glutamate [RHEA:12813]
Member: UDP-N-acetylmuramoyl-L-alanine--D-glutamate ligase (EC 6.3.2.9). Genes: murD (GW590_12875, A0A848MKY1)
  UDP-N-acetyl-alpha-D-muramoyl-L-alanine + D-glutamate + ATP = UDP-N-acetyl-alpha-D-muramoyl-L-alanyl-D-glutamate + ADP + phosphate + H(+) [RHEA:16429]
Member: UDP-N-acetylglucosamine 1-carboxyvinyltransferase (EC 2.5.1.7). Genes: murA (GW590_17280, A0A848MNE6)
  phosphoenolpyruvate + UDP-N-acetyl-alpha-D-glucosamine = UDP-N-acetyl-3-O-(1-carboxyvinyl)-alpha-D-glucosamine + phosphate [RHEA:18681]
Member: UDP-N-acetylmuramate--L-alanine ligase (EC 6.3.2.8). Genes: murC (GW590_12890, A0A848MNR7)
  UDP-N-acetyl-alpha-D-muramate + L-alanine + ATP = UDP-N-acetyl-alpha-D-muramoyl-L-alanine + ADP + phosphate + H(+) [RHEA:23372]
Member: UDP-N-acetylmuramoyl-L-alanyl-D-glutamate--2,6-diaminopimelate ligase (EC 6.3.2.13). Genes: murE (GW590_12860, A0A848MH89)
  UDP-N-acetyl-alpha-D-muramoyl-L-alanyl-D-glutamate + meso-2,6-diaminopimelate + ATP = UDP-N-acetyl-alpha-D-muramoyl-L-alanyl-gamma-D-glutamyl-meso-2,6-diaminopimelate + ADP + phosphate + H(+) [RHEA:23676]
Member: peptidoglycan glycosyltransferase (EC 2.4.99.28). Genes: mrdB (GW590_05210, A0A848MGG8), pbpC (GW590_16420, A0A848MJ18), mrcB (GW590_13150, A0A848MKN9), ftsW (GW590_12880, A0A848MLG1), mrcA (GW590_16475, A0A848MMW8), mtgA (GW590_17345, A0A848MNJ0)
  [GlcNAc-(1->4)-Mur2Ac(oyl-L-Ala-gamma-D-Glu-L-Lys-D-Ala-D-Ala)](n)-di-trans,octa-cis-undecaprenyl diphosphate + beta-D-GlcNAc-(1->4)-Mur2Ac(oyl-L-Ala-gamma-D-Glu-L-Lys-D-Ala-D-Ala)-di-trans,octa-cis-undecaprenyl diphosphate = [GlcNAc-(1->4)-Mur2Ac(oyl-L-Ala-gamma-D-Glu-L-Lys-D-Ala-D-Ala)](n+1)-di-trans,octa-cis-undecaprenyl diphosphate + di-trans,octa-cis-undecaprenyl diphosphate + H(+) [RHEA:23708]
Member: UDP-N-acetylmuramoyl-tripeptide--D-alanyl-D-alanine ligase (EC 6.3.2.10). Genes: murF (GW590_12865, A0A848MKU9)
  D-alanyl-D-alanine + UDP-N-acetyl-alpha-D-muramoyl-L-alanyl-gamma-D-glutamyl-meso-2,6-diaminopimelate + ATP = UDP-N-acetyl-alpha-D-muramoyl-L-alanyl-gamma-D-glutamyl-meso-2,6-diaminopimeloyl-D-alanyl-D-alanine + ADP + phosphate + H(+) [RHEA:28374]
Member: phospho-N-acetylmuramoyl-pentapeptide-transferase (EC 2.7.8.13). Genes: mraY (GW590_12870, A0A848ML19)
  UDP-N-acetyl-alpha-D-muramoyl-L-alanyl-gamma-D-glutamyl-meso-2,6-diaminopimeloyl-D-alanyl-D-alanine + di-trans,octa-cis-undecaprenyl phosphate = di-trans,octa-cis-undecaprenyl diphospho-N-acetyl-alpha-D-muramoyl-L-alanyl-D-glutamyl-meso-2,6-diaminopimeloyl-D-alanyl-D-alanine + UMP [RHEA:28386]
Member: undecaprenyldiphospho-muramoylpentapeptide beta-N-acetylglucosaminyltransferase (EC 2.4.1.227). Genes: murG (GW590_12885, A0A848MKE6)
  di-trans,octa-cis-undecaprenyl diphospho-N-acetyl-alpha-D-muramoyl-L-alanyl-D-glutamyl-meso-2,6-diaminopimeloyl-D-alanyl-D-alanine + UDP-N-acetyl-alpha-D-glucosamine = di-trans,octa-cis-undecaprenyl diphospho-[N-acetyl-alpha-D-glucosaminyl-(1->4)]-N-acetyl-alpha-D-muramoyl-L-alanyl-D-glutamyl-meso-2,6-diaminopimeloyl-D-alanyl-D-alanine + UDP + H(+) [RHEA:31227]
Other members. Genes: dacA (GW590_05200, A0A848MDS1), murJ (GW590_07370, A0A848MEU9), ftsI (GW590_10460, A0A848MG23), mrdA (GW590_05215, A0A848MGN7), ftsI (GW590_12855, A0A848MHN5), GW590_14445 (A0A848MI09), ldtD (GW590_09460, A0A848MIX9), mrdA (GW590_18675, A0A848MKL9), dacD (GW590_08055, A0A848MKT6), GW590_13810 (A0A848MLH6), GW590_18280 (A0A848MP14), GW590_19370 (A0A848MPL3)
